Pathway: Insulin resistance - Heterocephalus glaber (naked mole-rat)
KEGG pathway hgl04931
Organism: Heterocephalus glaber (naked mole-rat) (Eukaryotes > Animals > Mammals > Rodents)
The steps and any description are KEGG's general ones. This genome's genes are matched to them by orthology.
Class: Human Diseases > Endocrine and metabolic disease

Insulin resistance is a condition where cells become resistant to the effects of insulin. It is often found in people with health disorders, including obesity, type 2 diabetes mellitus, non-alcoholic fatty liver disease, and cardiovascular diseases. In this diagram multiple mechanisms underlying insulin resistance are shown: (a) increased phosphorylation of IRS (insulin receptor substrate) protein through serine/threonine kinases, such as JNK1 and IKKB, and protein kinase C, (b) increased IRS-1 proteasome degradation via mTOR signaling pathway, (c) decreased activation of signaling molecules including PI3K and AKT, (d) increase in activity of phosphatases including PTPs, PTEN, and PP2A. Regulatory actions such as oxidative stress, mitochondrial dysfunction, accumulation of intracellular lipid derivatives (diacylglycrol and ceramides), and inflammation (via IL-6 and TNFA) contribute to these mechanisms. Consequently, insulin resistance causes reduced GLUT4 translocation, resulting in glucose takeup and glycogen synthesis in skeletal muscle as well as increased hepatic gluconeogenesis and decreased glycogen synthesis in liver. At the bottom of the diagram, interplay between O-GlcNAcylation and serine/threonine phosphorylation is shown. Studies suggested that elevated O-GlcNAc level was correlated to high glucose-induced insulin resistance. Donor UDP-GlcNAc is induced through hexosamine biosynthesis pathway and added to proteins by O-GlcNAc transferase. Elevation of O-GlcNAc modification alters phosphorylation and function of key insulin signaling proteins including IRS-1, PI3K, PDK1, Akt and other transcription factor and cofactors, resulting in the attenuation of insulin signaling cascade.

[Interactions and regulation (reference wiring, genes placed by orthology)]
Key: -> activation, -| inhibition, => induced expression, =| repressed expression, --- binding, -+- dissociation, ..> indirect effect, -/- lost interaction, ... state change.
Ptpn1 group (Ptpn1, Ptpn11, Ptprf, 101717371 [PTPRF]) -| Insr
Ptpn1 group -| Irs1 (dephosphorylation)
Insr -> Irs1 (phosphorylation)
Irs1 -> Pik3ca group (Pik3ca, Pik3cb, Pik3cd, Pik3r2, Pik3r3, Pik3r1)
Pik3ca group -> Prkcz
Ins -> Rps6ka1 group (Rps6ka1, Rps6ka2, Rps6ka3, Rps6ka6) (indirect effect)
Ins -> Insr
Rps6ka1 group -> Ppp1cc group (Ppp1cc, Ppp1cb, Ppp1ca, Ppp1r3c, Ppp1r3e, Ppp1r3a, Ppp1r3b) (phosphorylation)
Ppp1cc group -> Gys2/Gys1 (dephosphorylation)
Gys2/Gys1 -> Starch
Prkcb -| Insr (phosphorylation)
Mtor -> Rps6kb2/Rps6kb1 (phosphorylation)
Rps6kb2/Rps6kb1 -| Irs1 (phosphorylation)
Gsk3b -| Gys2/Gys1 (phosphorylation)
Trib3 -| Akt1/Akt2/Akt3
Prkaa2 group (Prkaa2, Prkaa1, Prkab1, Prkab2, Prkag2, Prkag3, Prkag1) -| Acacb (phosphorylation)
Malonyl-CoA -| Cpt1b
N-Acylsphingosine -> Prkcq/Prkcb/Prkcd; Ptpa
Prkcq/Prkcb/Prkcd -| Irs1 (phosphorylation)
Ptpa -| Akt1/Akt2/Akt3 (dephosphorylation)
Ins -> Nr1h3/Nr1h2; Srebf1 (indirect effect)
Insr -> Irs2 (phosphorylation)
Irs1 -> Pik3ca group
Irs2 -> Pik3ca group
Nr1h3/Nr1h2 -> Srebf1 (indirect effect)
Srebf1 => Acacb
Ppp1cc group -| Pygl/Pygb/Pygm (dephosphorylation, indirect effect)
Pygl/Pygb/Pygm -> D-Glucose (indirect effect)
D-Fructose ..> Ppargc1b
D-Fructose -> Mlxipl/Mlxip/Mlx (indirect effect)
Ppargc1b -> Srebf1; Mlxipl/Mlxip/Mlx
Mlxipl/Mlxip/Mlx => Acacb
D-Glucose ..> Ptpa
Ptpa -> Mlxipl/Mlxip/Mlx (dephosphorylation)
Ppargc1a -> Ppara
Ppara -> Trib3
Foxo1 => Pck1/Pck2; G6pc2/G6pc1/G6pc3
G6pc2/G6pc1/G6pc3 -> D-Glucose (indirect effect)
Pck1/Pck2 -> D-Glucose (indirect effect)
Malonyl-CoA -| Cpt1a
Diacylglycerol -> Prkce; Ikbkb
Prkce -> Mapk9/Mapk8/Mapk10
Prkce -| Insr (phosphorylation)
Mapk9/Mapk8/Mapk10 -| Irs2 (phosphorylation)
Insr -> Ogt/101710902 [OGT] (phosphorylation)
Irs1 -> Pik3ca group (phosphorylation)
Pik3ca group -> Phosphatidylinositol-3,4,5-trisphosphate
Phosphatidylinositol-3,4,5-trisphosphate -> Pdpk1
Pdpk1 -> Akt1/Akt2/Akt3 (phosphorylation)
Akt1/Akt2/Akt3 -> Nos3 (phosphorylation)
Akt1/Akt2/Akt3 -| Gsk3b; Foxo1 (phosphorylation)
Nos3 -> Nitric oxide
Gys2/Gys1 glycosylates Ogt/101710902 [OGT]
Gys2/Gys1 -> (Gal)3 (GlcNAc)4 (Man)3
Ogt/101710902 [OGT] -| Irs1; Pik3ca group; Pdpk1; Akt1/Akt2/Akt3 (glycosylation)
Ogt/101710902 [OGT] glycosylates Nos3, Gsk3b, Nr1h3/Nr1h2 and Mlxipl/Mlxip/Mlx
Pten -| Phosphatidylinositol-3,4,5-trisphosphate (dephosphorylation)
Oga -| Ogt/101710902 [OGT] (indirect effect)
Il6 -> Stat3 (indirect effect)
Stat3 => Socs3
Socs3 -| Irs1 (indirect effect)
Nitric oxide -| Irs1
Tnf -> Tnfrsf1a
Tnfrsf1a -> Mapk9/Mapk8/Mapk10; Ikbkb (indirect effect)
Ikbkb phosphorylates Nfkbia
Ikbkb -| Irs1 (phosphorylation)
Nfkbia -+- Nfkb1/Rela
Nfkb1/Rela -> Nos3 (indirect effect)
Nfkb1/Rela => Il6; Tnf
Nos3 -> Nitric oxide (indirect effect)
Mapk9/Mapk8/Mapk10 -| Irs1 (phosphorylation)
Socs3 ..> Srebf1
Socs3 -| Irs1; Irs2
Srebf1 -| Irs2 (indirect effect)
Ikbkb -| Irs2 (phosphorylation)
Ogt/101710902 [OGT] glycosylates Crtc2 and Foxo1
Crtc2 -> Creb1 group (Creb1, Creb3l2, Creb3l1, Creb3l3, Creb3l4, Creb3, Creb5)
Creb1 group -> Ppargc1a (indirect effect)
Ppargc1a -> Ogt/101710902 [OGT]

[Genes]
Ins (101719971): insulin [K04526]
Rps6ka1 (101712979): ribosomal protein S6 kinase A1 [K04373; EC 2.7.11.1]
Rps6ka2 (101708473): ribosomal protein S6 kinase A2 [K04373; EC 2.7.11.1]
Rps6ka3 (101722051): ribosomal protein S6 kinase A3 [K04373; EC 2.7.11.1]
Rps6ka6 (101703020): ribosomal protein S6 kinase A6 [K04373; EC 2.7.11.1]
Ppp1cc (101714468): protein phosphatase 1 catalytic subunit gamma [K06269; EC 3.1.3.16]
Ppp1cb (101698044): protein phosphatase 1 catalytic subunit beta [K06269; EC 3.1.3.16]
Ppp1ca (101705408): protein phosphatase 1 catalytic subunit alpha [K06269; EC 3.1.3.16]
Ppp1r3c (101722711): protein phosphatase 1 regulatory subunit 3C [K07189]
Ppp1r3e (101716224): protein phosphatase 1 regulatory subunit 3E [K07189]
Ppp1r3a (101699914): protein phosphatase 1 regulatory subunit 3A [K07189]
Ppp1r3b (101718103): protein phosphatase 1 regulatory subunit 3B [K07189]
Insr (101722168): insulin receptor [K04527; EC 2.7.10.1]
Irs1 (101708189): insulin receptor substrate 1 [K16172]
Ptpn1 (101696680): protein tyrosine phosphatase, non-receptor type 1 [K05696; EC 3.1.3.48]
Ptpn11 (101701336): protein tyrosine phosphatase, non-receptor type 11 [K07293; EC 3.1.3.48]
Ptprf (101711685): protein tyrosine phosphatase, receptor type F [K05695; EC 3.1.3.48]
101717371: receptor-type tyrosine-protein phosphatase F-like [K05695; EC 3.1.3.48]
Pik3ca (101711934): phosphatidylinositol-4,5-bisphosphate 3-kinase catalytic subunit alpha [K00922; EC 2.7.1.153]
Pik3cb (101715249): phosphatidylinositol-4,5-bisphosphate 3-kinase catalytic subunit beta [K00922; EC 2.7.1.153]
Pik3cd (101712941): phosphatidylinositol-4,5-bisphosphate 3-kinase catalytic subunit delta [K00922; EC 2.7.1.153]
Pik3r2 (101718815): phosphoinositide-3-kinase regulatory subunit 2 [K02649]
Pik3r3 (101717096): phosphatidylinositol 3-kinase regulatory subunit gamma [K02649]
Pik3r1 (101703691): phosphoinositide-3-kinase regulatory subunit 1 [K02649]
Akt1 (101700695): AKT serine/threonine kinase 1 [K04456; EC 2.7.11.1]
Akt2 (101719164): AKT serine/threonine kinase 2 [K04456; EC 2.7.11.1]
Akt3 (101701289): AKT serine/threonine kinase 3 [K04456; EC 2.7.11.1]
Mtor (101725626): mechanistic target of rapamycin [K07203; EC 2.7.11.1]
Rps6kb2 (101702911): ribosomal protein S6 kinase B2 [K04688; EC 2.7.11.1]
Rps6kb1 (101724077): ribosomal protein S6 kinase B1 [K04688; EC 2.7.11.1]
Prkcb (101722702): protein kinase C beta [K19662; EC 2.7.11.13]
Il6 (101702602): interleukin 6 [K05405]
Stat3 (101721899): signal transducer and activator of transcription 3 [K04692]
Socs3 (101704157): suppressor of cytokine signaling 3 [K04696]
Gsk3b (101701301): glycogen synthase kinase 3 beta [K03083; EC 2.7.11.26]
Gys2 (101699800): glycogen synthase 2 [K00693; EC 2.4.1.11]
Gys1 (101712358): glycogen synthase 1 [K00693; EC 2.4.1.11]
Tnf (101718432): tumor necrosis factor [K03156]
Tnfrsf1a (101698980): TNF receptor superfamily member 1A [K03158]
Mapk9 (101698286): mitogen-activated protein kinase 9 [K04440; EC 2.7.11.24]
Mapk8 (101715259): mitogen-activated protein kinase 8 [K04440; EC 2.7.11.24]
Mapk10 (101712980): mitogen-activated protein kinase 10 [K04440; EC 2.7.11.24]
Ikbkb (101711077): inhibitor of nuclear factor kappa B kinase subunit beta [K07209; EC 2.7.11.10]
Nfkbia (101709256): NFKB inhibitor alpha [K04734]
Nfkb1 (101696485): nuclear factor kappa B subunit 1 [K02580]
Rela (101716738): RELA proto-oncogene, NF-kB subunit [K04735]
Nos3 (101711110): nitric oxide synthase 3 [K13242; EC 1.14.13.39]
Prkcz (101699303): protein kinase C zeta [K18952; EC 2.7.11.13]
Tbc1d4 (101719700): TBC1 domain family member 4 [K17902]
Slc2a4 (101714675): solute carrier family 2 member 4 [K07191]
Prkaa2 (101698482): protein kinase AMP-activated catalytic subunit alpha 2 [K07198; EC 2.7.11.31]
Prkaa1 (101722998): protein kinase AMP-activated catalytic subunit alpha 1 [K07198; EC 2.7.11.31]
Prkab1 (101705863): protein kinase AMP-activated non-catalytic subunit beta 1 [K07199]
Prkab2 (101720100): protein kinase AMP-activated non-catalytic subunit beta 2 [K07199]
Prkag2 (101699641): protein kinase AMP-activated non-catalytic subunit gamma 2 [K07200]
Prkag3 (101699667): protein kinase AMP-activated non-catalytic subunit gamma 3 [K07200]
Prkag1 (101721085): protein kinase AMP-activated non-catalytic subunit gamma 1 [K07200]
Acacb (101717399): acetyl-CoA carboxylase beta [K01946; EC 6.4.1.2, 6.3.4.14, 2.1.3.15]
Cpt1b (101724285): carnitine palmitoyltransferase 1B [K19523; EC 2.3.1.21]
Agt (101717217): angiotensinogen [K09821]
Slc27a1 (101712627): solute carrier family 27 member 1 [K08745; EC 6.2.1.-]
Slc27a4 (101696617): solute carrier family 27 member 4 [K08745; EC 6.2.1.-]
Slc27a2 (101712294): solute carrier family 27 member 2 [K08746; EC 6.2.1.-, 6.2.1.3]
Slc27a3 (101711552): solute carrier family 27 member 3 [K08772; EC 6.2.1.-]
Slc27a5 (101724180): solute carrier family 27 member 5 [K08748; EC 6.2.1.7]
Slc27a6 (101702783): solute carrier family 27 member 6 [K08749]
Cd36 (101703900): CD36 molecule [K06259]
Prkcq (101724103): protein kinase C theta [K18052; EC 2.7.11.13]
Prkcd (101718422): protein kinase C delta [K06068; EC 2.7.11.13]
Ptpa (101705651): protein phosphatase 2 phosphatase activator [K17605]
Srebf1 (101705277): sterol regulatory element binding transcription factor 1 [K07197]
Irs2 (101719081): insulin receptor substrate 2 [K07187]
Trib3 (101716331): tribbles pseudokinase 3 [K19518]
Pygl (101723998): glycogen phosphorylase L [K00688; EC 2.4.1.1]
Pygb (101717341): glycogen phosphorylase B [K00688; EC 2.4.1.1]
Pygm (101713354): glycogen phosphorylase, muscle associated [K00688; EC 2.4.1.1]
Foxo1 (101707441): forkhead box O1 [K07201]
Pck1 (101708730): phosphoenolpyruvate carboxykinase 1 [K01596; EC 4.1.1.32]
Pck2 (101706336): phosphoenolpyruvate carboxykinase 2, mitochondrial [K01596; EC 4.1.1.32]
G6pc2 (101715644): glucose-6-phosphatase catalytic subunit 2 [K01084; EC 3.1.3.9]
G6pc1 (101708598): glucose-6-phosphatase catalytic subunit [K01084; EC 3.1.3.9]
G6pc3 (101723886): glucose-6-phosphatase catalytic subunit 3 [K01084; EC 3.1.3.9]
Slc2a2 (101699012): solute carrier family 2 member 2 [K07593]
Nr1h3 (101709627): nuclear receptor subfamily 1 group H member 3 [K08536]
Nr1h2 (101700273): nuclear receptor subfamily 1 group H member 2 [K08535]
Ppargc1b (101717446): PPARG coactivator 1 beta [K17962]
Mlxipl (101703432): MLX interacting protein like [K09113]
Mlxip (101706955): MLX interacting protein [K09113]
Mlx (101716781): MLX, MAX dimerization protein [K09113]
Cpt1a (101716055): carnitine palmitoyltransferase 1A [K08765; EC 2.3.1.21]
Prkce (101700837): protein kinase C epsilon [K18050; EC 2.7.11.13]
Ppargc1a (101703716): PPARG coactivator 1 alpha [K07202]
Ppara (101725514): peroxisome proliferator activated receptor alpha [K07294]
Pdpk1 (101709940): 3-phosphoinositide dependent protein kinase 1 [K06276; EC 2.7.11.1]
Pten (101714930): phosphatase and tensin homolog [K01110; EC 3.1.3.16, 3.1.3.48, 3.1.3.67]
Oga (101702515): meningioma expressed antigen 5 (hyaluronidase) [K15719; EC 3.2.1.169, 2.3.1.48]
101710902: UDP-N-acetylglucosamine--peptide N-acetylglucosaminyltransferase 110 kDa subunit [K09667; EC 2.4.1.255]
Ogt (101721730): O-linked N-acetylglucosamine (GlcNAc) transferase [K09667; EC 2.4.1.255]
Slc2a1 (101697875): solute carrier family 2 member 1 [K07299]
Gfpt2 (101710677): glutamine-fructose-6-phosphate transaminase 2 [K00820; EC 2.6.1.16]
Gfpt1 (101700913): glutamine--fructose-6-phosphate transaminase 1 [K00820; EC 2.6.1.16]
Crtc2 (101709168): CREB regulated transcription coactivator 2 [K16333]
Creb1 (101712503): cAMP responsive element binding protein 1 [K05870]
Creb3l2 (101715715): cAMP responsive element binding protein 3 like 2 [K09048]
Creb3l1 (101698748): cAMP responsive element binding protein 3 like 1 [K09048]
Creb3l3 (101716023): cAMP responsive element binding protein 3 like 3 [K09048]
Creb3l4 (101706643): cAMP responsive element binding protein 3 like 4 [K09048]
Creb3 (101718447): cAMP responsive element binding protein 3 [K09048]
Creb5 (101703315): cAMP responsive element binding protein 5 [K09047]

[Compounds on the reference map, across all species]
Pyruvate; Acetyl-CoA; D-Glucose; UDP-N-acetyl-alpha-D-glucosamine; Malonyl-CoA; D-Fructose 6-phosphate; D-Glucose 6-phosphate; D-Fructose; Fatty acid; Diacylglycerol; N-Acylsphingosine; D-Glucosamine 6-phosphate; Starch; Triacylglycerol; Nitric oxide; O-Acetylcarnitine; Long-chain acyl-CoA; Phosphatidylinositol-3,4,5-trisphosphate; alpha-D-Glucosamine 1-phosphate; (Gal)3 (GlcNAc)4 (Man)3

[Related pathways]
Glycolysis / Gluconeogenesis; Fatty acid biosynthesis; Other types of O-glycan biosynthesis; Amino sugar and nucleotide sugar metabolism; mTOR signaling pathway; PI3K-Akt signaling pathway; TNF signaling pathway; Insulin signaling pathway
